Spermidine biosynthesis in Sutcliffiella cohnii

Class: Amine and polyamine biosynthesis. Proteins placed by automatic annotation (unreviewed entries).

Sub-pathway: spermidine from putrescine
Step 1 of 1: spermidine synthase (EC 2.5.1.16). Genes: speE (BC6307_20790, A0A223KVQ5), speE (BC6307_22255, A0A223KWF7)
  S-adenosyl 3-(methylsulfanyl)propylamine + putrescine = S-methyl-5'-thioadenosine + spermidine + H(+) [RHEA:12721]
